Urate degradation in Botrytis fragariae

Class: Purine metabolism. Proteins placed by automatic annotation (unreviewed entries).

Sub-pathway: (S)-allantoin from urate
Step 1 of 3: factor independent urate hydroxylase (EC 1.7.3.3). Genes: Bfra_006908 (A0A8H6B5B7)
  urate + O2 + H2O = 5-hydroxyisourate + H2O2 [RHEA:21368]
